Vitamin D (calciferol) metabolism

Organism: Caenorhabditis elegans
Source: Reactome R-CEL-196791; GO: vitamin D metabolic process (GO:0042359)

Inferred computationally, by protein orthology, from the curated human pathway; names of forms and residue numbers follow that pathway's proteins.

Evidence (PubMed): 22528806, 23790560, 26681795, 26522461, 28712921, 23527013

Part of: Metabolism of steroids

Steps (the source gives no order):

1. CYP2R1 25-hydroxylates VD3 to 25(OH)D
Reaction: H+ [cytosol] + NADPH [cytosol] + VD3 [endoplasmic reticulum membrane] + O2 [cytosol] => NADP+ [cytosol] + H2O [cytosol] + CDL [endoplasmic reticulum membrane]
Enzyme or catalyst: Homologues of CYP2R1 [endoplasmic reticulum membrane], vitamin D 25-hydroxylase activity
Where:
  VD3 = calciol
  CDL = calcidiol
  Homologues of CYP2R1 = any of CYP2R1 (cyp-33C6), CYP2R1 (cyp-35C1), CYP2R1 (cyp-33D3), CYP2R1 (cyp-34A9), CYP2R1 (cyp-35A1), CYP2R1 (cyp-35A2), CYP2R1 (cyp-33C8), CYP2R1 (cyp-35A4), CYP2R1 (cyp-33C4), CYP2R1 (cyp-33C9), CYP2R1 (cyp-33C3), CYP2R1 (cyp-33C5), CYP2R1 (cyp-33C7), CYP2R1 (cyp-35A5), CYP2R1 (cyp-35B1), CYP2R1 (cyp-35B2), CYP2R1 (cyp-35B3), CYP2R1 (cyp-34A5), CYP2R1 (cyp-34A6), CYP2R1 (cyp-34A7), CYP2R1 (cyp-34A8), CYP2R1 (cyp-33C1), CYP2R1 (cyp-33C2), CYP2R1 (cyp-35D1), CYP2R1 (cyp-33D1), CYP2R1 (cyp-34A10), CYP2R1 (dach-1), CYP2R1 (cyp-34A2), CYP2R1 (cyp-34A1), CYP2R1 (cyp-36A1), CYP2R1 (cyp-23A1), CYP2R1 (cyp-33A1), CYP2R1 (cyp-33B1), CYP2R1 (cyp-33E1), CYP2R1 (cyp-33E2), CYP2R1 (cyp-33C11), cyp-33c12(1-501), CYP2R1 (cyp-35A3)
Evidence (PubMed): 15465040, 12867411

2. CYP24A1 hydroxylates 1,25(OH)2D, inactivating it
Reaction: NADPH + H+ + O2 + CTL => NADP+ + CTA + H2O
Takes place in: cytosol
Enzyme or catalyst: Homologues of CYP24A1 [mitochondrial inner membrane], 1-alpha,25-dihydroxyvitamin D3 24-hydroxylase activity
Activated by: Fru
Where:
  CTL = calcitriol
  CTA = calcitroic acid
  Homologues of CYP24A1 = any of CYP24A1 (cyp-29A2), CYP24A1 (cyp-31A2), CYP24A1 (cyp-37B1), CYP24A1 (cyp-29A4), CYP24A1 (cyp-44A1), CYP24A1 (cyp-32A1), CYP24A1 (cyp-32B1), CYP24A1 (cyp-29A3), CYP24A1 (cyp-31A3), CYP24A1 (cyp-42A1), CYP24A1 (cyp-37A1)
  Fru = D-fructose
Evidence (PubMed): 11012668, 8679605, 8506296

3. 1,25(OH)2D binds VDR
Reaction: CTL + Homologues of VDR => 1,25(OH)2D:VDR
Takes place in: nucleoplasm
Enzyme or catalyst: Homologues of VDR, nuclear steroid receptor activity (active unit: Homologues of VDR)
Where:
  Homologues of VDR = any of daf-12(1-427), nhr-48(1-427), nhr-8
  1,25(OH)2D:VDR = complex of CTL, Homologues of VDR
Evidence (PubMed): 15647825, 15728261, 22877430, 21849106, 26681795, 27913313, 23857223, 28206978

4. VDR agonists bind VDR
Reaction: VDR agonists + Homologues of VDR => VDR:VDR agonists
Takes place in: nucleoplasm
Where:
  VDR agonists = any of calcipotriol, doxercalciferol, eldecalcitol, falecalcitriol, maxacalcitol, paricalcitol
  calcipotriol = calcipotriol [Guide to Pharmacology:2778]
  doxercalciferol = doxercalciferol [Guide to Pharmacology:2790]
  eldecalcitol = elocalcitol [Guide to Pharmacology:2785]
  falecalcitriol = falecalcitriol [Guide to Pharmacology:2781]
  maxacalcitol = maxacalcitol [Guide to Pharmacology:2784]
  paricalcitol = paricalcitol [Guide to Pharmacology:2791]
  VDR:VDR agonists = complex of VDR agonists, Homologues of VDR
Evidence (PubMed): 19473635, 22918710, 28005175, 26434738, 26748501, 25363733, 12227689, 24569127, 11234559, 26681795, 22879719, 24101867, 28841848

Members (52): cyp-23A1, cyp-29A2, cyp-29A3, cyp-29A4, cyp-31A2, cyp-31A3, cyp-32A1, cyp-32B1, cyp-33A1, cyp-33B1, cyp-33C1, cyp-33C11, cyp-33C12, cyp-33C2, cyp-33C3, cyp-33C4, cyp-33C5, cyp-33C6, cyp-33C7, cyp-33C8, cyp-33C9, cyp-33D1, cyp-33D3, cyp-33E1, cyp-33E2, cyp-34A1, cyp-34A10, cyp-34A2, cyp-34A5, cyp-34A6, cyp-34A7, cyp-34A8, cyp-34A9, cyp-35A1, cyp-35A2, cyp-35A3, cyp-35A4, cyp-35A5, cyp-35B1, cyp-35B2, cyp-35B3, cyp-35C1, cyp-35D1, cyp-36A1, cyp-37A1, cyp-37B1, cyp-42A1, cyp-44A1, dach-1, daf-12, nhr-48, nhr-8